Organism: Rattus norvegicus (translated from human by orthology)

Regulation collected from pathway and interaction resources:
Binding partners, no direction known: A6I5B5 [BioGRID, HINT, IntAct; PMID 21402707, 15994300, 19759014, 25657003, 35271311]

Target: Slc30a6
Identifier: A0A8J8YBF1